L-tyrosine biosynthesis in Klebsiella michiganensis KCTC 1686

Class: Amino-acid biosynthesis. Proteins placed by automatic annotation (unreviewed entries).

Sub-pathway: (4-hydroxyphenyl)pyruvate from prephenate (NAD(+) route)
Step 1 of 1: prephenate dehydrogenase (EC 1.3.1.12); chorismate mutase (EC 5.4.99.5). Genes: tyrA (KOX_00040, A0A0H3GX31)
  prephenate + NAD(+) = 3-(4-hydroxyphenyl)pyruvate + CO2 + NADH [RHEA:13869]
  chorismate = prephenate [RHEA:13897]
